# Biosynthesis of unsaturated fatty acids - Haematospirillum jordaniae
KEGG pathway hjo01040
Organism: Haematospirillum jordaniae (Prokaryotes > Bacteria > Alphaproteobacteria > Haematospirillum)
Genes are placed on KEGG's reference pathway by orthology. The organism may not use every step.
Class: Metabolism > Lipid metabolism

Reactions:
* Palmitoyl-CoA => Hexadecanoic acid. Palmitoyl-CoA + H2O <=> CoA + Hexadecanoic acid (R01274, EC 3.1.2.2, 3.1.2.-). Catalysed by acyl-CoA thioesterase I: AY555_03145; acyl-CoA thioesterase: AY555_06975.
